L-histidine degradation into L-glutamate in Paraclostridium benzoelyticum

Class: Amino-acid degradation. Proteins placed by automatic annotation (unreviewed entries).

Sub-pathway: N-formimidoyl-L-glutamate from L-histidine
Step 1 of 3: histidine ammonia-lyase (EC 4.3.1.3). Genes: hutH (VN21_17230, A0A0M3DES4)
  L-histidine = trans-urocanate + NH4(+) [RHEA:21232]
Step 2 of 3: urocanate hydratase (EC 4.2.1.49). Genes: VN21_17235 (A0A0M3DES7)
  4-imidazolone-5-propanoate = trans-urocanate + H2O [RHEA:13101]
Step 3 of 3: imidazolonepropionase (EC 3.5.2.7). Genes: hutI (VN21_17245, A0A0M3DEH8)
  4-imidazolone-5-propanoate + H2O = N-formimidoyl-L-glutamate [RHEA:23660]

Not placed at a step:
Other members. Genes: VN21_17240 (A0A0M3DC79), VN21_01005 (A0A0M3DJV8)
